Growth hormone synthesis, secretion and action - Bos indicus (zebu cattle)
KEGG pathway biu04935
Organism: Bos indicus (zebu cattle) (Eukaryotes > Animals > Mammals > Artiodactyla)
Projected from a reference pathway through KEGG orthologs, so not all of it need apply to this organism.
Class: Organismal Systems > Endocrine system

Growth hormone (GH) is a peptide hormone secreted from the anterior pituitary and plays a critical role in cell growth, development, and metabolism throughout the body. GH secretion occurs episodically and is primarily under the control of two hypothalamic neuroendocrine hormones: GH-releasing hormone (GHRH), which stimulates GH secretion, and somatostatin, which inhibits GH secretion. GHRH interacts with a G protein-coupled receptor (GHRHR) in somatotroph cells to activate the cAMP signaling pathway, which leads to increased GH mRNA transcription and release. Once released into the circulation, GH binds to cell-surface GHR in target tissues such as liver, muscle, bone, and adipose tissue. Binding leads to activation of JAK2 that in turn triggers an array of signaling cascade including Raf-MEK-ERK, PI3K-Akt, and STAT5. ERK, Akt, and STAT5 all promote growth via the synthesis and secretion of IGF-1.

## Interactions and regulation (reference wiring, genes placed by orthology)
* GHRH activates GHRHR.
* GHRHR activates 109567291 [GNAS]/109567292 [GNAS].
* 109567291 [GNAS]/109567292 [GNAS] activates ADCY1 group (ADCY1, ADCY2, ADCY3, ADCY4, ADCY5, ADCY6, ADCY7, ADCY8, ADCY9, ADCY10, 109577377 [ADCY10]).
* ADCY1 group activates 3',5'-Cyclic AMP.
* 3',5'-Cyclic AMP activates PRKACB/PRKACA.
* PRKACB/PRKACA activates CREB1 group (CREB1, ATF2, ATF4, CREB3L4, CREB3L2, CREB3L3, CREB3, CREB3L1, CREB5, ATF6B) by phosphorylation.
* PRKACB/PRKACA indirectly activates CACNA1C/CACNA1D/CACNA1F.
* CREB1 group induces expression of POU1F1 and FOS.
* FOS induces expression of 109574543 [GH].
* POU1F1 induces expression of 109574543 [GH].
* SST activates SSTR1 group (SSTR1, SSTR2, SSTR3, SSTR5).
* SSTR1 group activates GNAI3/GNAI1/GNAI2.
* GNAI3/GNAI1/GNAI2 inhibits ADCY1 group.
* GHRL activates GHSR.
* GHSR activates GNAQ/GNA11.
* GHSR binds MRAP2.
* GNAQ/GNA11 activates PLCB3 group (PLCB3, PLCB2, PLCB1, PLCB4).
* PLCB3 group activates Diacylglycerol and D-myo-Inositol 1,4,5-trisphosphate.
* Diacylglycerol activates PRKCA/PRKCB/PRKCG.
* D-myo-Inositol 1,4,5-trisphosphate activates ITPR1/ITPR2/ITPR3.
* Calcium cation activates PRKCA/PRKCB/PRKCG.
* PRKCA/PRKCB/PRKCG activates CACNA1C/CACNA1D/CACNA1F.
* 109574543 [GH] activates GHR.
* GHR activates JAK2.
* JAK2 activates PLCG1/PLCG2, SHC1 group (SHC1, SHC2, SHC3, SHC4), STAT1 group (STAT1, STAT3, STAT5B, 109574089 [STAT5A]), IRS1 group (IRS1, IRS2, IRS4, 109578427 [IRS3]) and PTK2.
* PLCG1/PLCG2 activates Diacylglycerol and D-myo-Inositol 1,4,5-trisphosphate.
* SHC1 group activates GRB2.
* GRB2 activates SOS2/SOS1.
* SOS2/SOS1 activates KRAS/NRAS/109560940 [HRAS].
* KRAS/NRAS/109560940 [HRAS] activates RAF1.
* RAF1 activates MAP2K1/MAP2K2 by phosphorylation.
* MAP2K1/MAP2K2 activates MAPK1/MAPK3 by phosphorylation.
* MAPK1/MAPK3 induces expression of IGF1, JUNB, SOCS1/SOCS2/SOCS3, IGFALS, FOS and IGFBP3.
* IRS1 group activates PIK3R3 group (PIK3R3, PIK3R2, PIK3R1, PIK3CA, PIK3CB, PIK3CD).
* PIK3R3 group activates AKT3/AKT2.
* AKT3/AKT2 indirectly activates MTOR.
* MTOR induces expression of IGF1, JUNB, SOCS1/SOCS2/SOCS3, IGFALS, FOS and IGFBP3.
* STAT1 group induces expression of IGF1, JUNB, SOCS1/SOCS2/SOCS3, IGFALS, FOS and IGFBP3.
* PTK2 activates BCAR1 and CRKL/CRK.
* CRKL/CRK activates MAP3K1.
* MAP3K1 activates MAP2K3/MAP2K4/MAP2K6 by phosphorylation.
* MAP2K3/MAP2K4/MAP2K6 activates MAPK8/MAPK10/MAPK9 and MAPK14/MAPK13 by phosphorylation.
* BCAR1 activates MAP3K1.

## Genes
* PIK3CA (109557823): LOW QUALITY PROTEIN: phosphatidylinositol 4,5-bisphosphate 3-kinase catalytic subunit alpha isoform [K00922; EC 2.7.1.153]
* PIK3CB (109559805): phosphatidylinositol 4,5-bisphosphate 3-kinase catalytic subunit beta isoform [K00922; EC 2.7.1.153]
* PIK3CD (109570415): phosphatidylinositol 4,5-bisphosphate 3-kinase catalytic subunit delta isoform [K00922; EC 2.7.1.153]
* PLCG1 (109567698): 1-phosphatidylinositol 4,5-bisphosphate phosphodiesterase gamma-1 [K01116; EC 3.1.4.11]
* PIK3R3 (109556345): phosphoinositide-3-kinase regulatory subunit alpha/beta/delta [K02649]
* PIK3R2 (109561418): phosphatidylinositol 3-kinase regulatory subunit beta [K02649]
* PIK3R1 (109574805): LOW QUALITY PROTEIN: phosphatidylinositol 3-kinase regulatory subunit alpha [K02649]
* PRKCA (109573366): protein kinase C alpha type [K02677; EC 2.7.11.13]
* 109560940: GTPase HRas-like [K02833]
* SOS2 (109564346): son of sevenless homolog 2 [K03099]
* SOS1 (109566002): son of sevenless homolog 1 isoform X1 [K03099]
* SSTR1 (109575218): somatostatin receptor type 1 [K04217]
* SSTR2 (109573447): somatostatin receptor type 2 [K04218]
* SSTR3 (109559529): somatostatin receptor type 3 [K04219]
* SSTR5 (109578277): somatostatin receptor type 5 [K04221]
* GHSR (109558036): growth hormone secretagogue receptor type 1 [K04284]
* PRKACB (109556827): LOW QUALITY PROTEIN: cAMP-dependent protein kinase catalytic subunit beta [K04345; EC 2.7.11.11]
* PRKACA (109561498): cAMP-dependent protein kinase catalytic subunit alpha [K04345; EC 2.7.11.11]
* GRB2 (109574040): growth factor receptor-bound protein 2 [K04364]
* RAF1 (109576053): LOW QUALITY PROTEIN: RAF proto-oncogene serine/threonine-protein kinase [K04366; EC 2.7.11.1]
* MAP2K1 (109564697): dual specificity mitogen-activated protein kinase kinase 1 isoform X1 [K04368; EC 2.7.12.2]
* MAP2K2 (109561751): dual specificity mitogen-activated protein kinase kinase 2 [K04369; EC 2.7.12.2]
* MAPK1 (109570973): mitogen-activated protein kinase 1 [K04371; EC 2.7.11.24]
* MAPK3 (109578667): mitogen-activated protein kinase 3 [K04371; EC 2.7.11.24]
* ATF4 (109559832): cyclic AMP-dependent transcription factor ATF-4 [K04374]
* FOS (109565363): proto-oncogene c-Fos [K04379]
* MAP3K1 (109574889): mitogen-activated protein kinase kinase kinase 1 isoform X1 [K04416; EC 2.7.11.25]
* MAP2K4 (109573969): dual specificity mitogen-activated protein kinase kinase 4 [K04430; EC 2.7.12.2]
* MAP2K3 (109574182): dual specificity mitogen-activated protein kinase kinase 3 [K04432; EC 2.7.12.2]
* MAP2K6 (109573853): dual specificity mitogen-activated protein kinase kinase 6 isoform X1 [K04433; EC 2.7.12.2]
* CRKL (109570977): crk-like protein [K04438]
* CRK (109573847): adapter molecule crk isoform X1 [K04438]
* MAPK8 (109553773): mitogen-activated protein kinase 8 isoform X1 [K04440; EC 2.7.11.24]
* MAPK10 (109560650): mitogen-activated protein kinase 10 isoform X1 [K04440; EC 2.7.11.24]
* MAPK9 (109561331): mitogen-activated protein kinase 9 isoform X1 [K04440; EC 2.7.11.24]
* MAPK14 (109577010): mitogen-activated protein kinase 14 isoform X1 [K04441; EC 2.7.11.24]
* MAPK13 (109577419): mitogen-activated protein kinase 13 [K04441; EC 2.7.11.24]
* JAK2 (109562906): tyrosine-protein kinase JAK2 isoform X1 [K04447; EC 2.7.10.2]
* ATF2 (109566270): LOW QUALITY PROTEIN: cyclic AMP-dependent transcription factor ATF-2 [K04450]
* AKT3 (109570286): RAC-gamma serine/threonine-protein kinase isoform X1 [K04456; EC 2.7.11.1]
* AKT2 (109572496): RAC-beta serine/threonine-protein kinase [K04456; EC 2.7.11.1]
* EP300 (109559852): LOW QUALITY PROTEIN: histone acetyltransferase p300 [K04498; EC 2.3.1.48]
* CREBBP (109578349): CREB-binding protein [K04498; EC 2.3.1.48]
* GHRHR (109558101): growth hormone-releasing hormone receptor [K04584]
* GNAI3 (109555970): guanine nucleotide-binding protein G(k) subunit alpha [K04630]
* GNAI1 (109557337): guanine nucleotide-binding protein G(i) subunit alpha-1 [K04630]
* GNAI2 (109576257): guanine nucleotide-binding protein G(i) subunit alpha-2 [K04630]
* 109567291: guanine nucleotide-binding protein G(s) subunit alpha isoforms XLas-like [K04632]
* 109567292: neuroendocrine secretory protein 55 [K04632]
* GNAQ (109562978): guanine nucleotide-binding protein G(q) subunit alpha [K04634]
* GNA11 (109561778): guanine nucleotide-binding protein subunit alpha-11 [K04635]
* STAT3 (109573817): signal transducer and activator of transcription 3 isoform X1 [K04692]
* SOCS1 (109578851): suppressor of cytokine signaling 1 [K04694]
* SOCS2 (109558981): suppressor of cytokine signaling 2 [K04695]
* SOCS3 (109574319): suppressor of cytokine signaling 3 [K04696]
* CACNA1C (109558615): LOW QUALITY PROTEIN: voltage-dependent L-type calcium channel subunit alpha-1C [K04850]
* CACNA1D (109576190): voltage-dependent L-type calcium channel subunit alpha-1D isoform X1 [K04851]
* CACNA1F (109554975): voltage-dependent L-type calcium channel subunit alpha-1F isoform X1 [K04853]
* ITPR1 (109576135): LOW QUALITY PROTEIN: inositol 1,4,5-trisphosphate receptor type 1 [K04958]
* ITPR2 (109558547): inositol 1,4,5-trisphosphate receptor type 2 [K04959]
* ITPR3 (109576552): inositol 1,4,5-trisphosphate receptor type 3 [K04960]
* GHR (109574810): growth hormone receptor isoform X1 [K05080]
* SST (109564221): somatostatin [K05237]
* GHRL (109575799): appetite-regulating hormone [K05254]
* GHRH (109567832): somatoliberin [K05260]
* 109574543: somatotropin [K05438]
* IGF1 (109559448): insulin-like growth factor I isoform X1 [K05459]
* PTK2 (109568429): LOW QUALITY PROTEIN: focal adhesion kinase 1 [K05725; EC 2.7.10.2]
* BCAR1 (109572528): breast cancer anti-estrogen resistance protein 1 [K05726]
* PLCB3 (109554384): 1-phosphatidylinositol 4,5-bisphosphate phosphodiesterase beta-3 [K05858; EC 3.1.4.11]
* PLCB2 (109564927): LOW QUALITY PROTEIN: 1-phosphatidylinositol 4,5-bisphosphate phosphodiesterase beta-2 [K05858; EC 3.1.4.11]
* PLCB1 (109567852): 1-phosphatidylinositol 4,5-bisphosphate phosphodiesterase beta-1 isoform X1 [K05858; EC 3.1.4.11]
* PLCB4 (109567854): 1-phosphatidylinositol 4,5-bisphosphate phosphodiesterase beta-4 isoform X1 [K05858; EC 3.1.4.11]
* PLCG2 (109572707): 1-phosphatidylinositol 4,5-bisphosphate phosphodiesterase gamma-2 isoform X1 [K05859; EC 3.1.4.11]
* CREB1 (109570093): cyclic AMP-responsive element-binding protein 1 isoform X1 [K05870]
* SHC1 (109553931): SHC-transforming protein 1 isoform X1 [K06279]
* IRS2 (109567100): LOW QUALITY PROTEIN: insulin receptor substrate 2 [K07187]
* MTOR (109570401): serine/threonine-protein kinase mTOR [K07203; EC 2.7.11.1]
* KRAS (109559581): GTPase KRas isoform X1 [K07827]
* NRAS (109555890): GTPase NRas [K07828]
* ADCY1 (109557525): adenylate cyclase type 1 [K08041; EC 4.6.1.1]
* ADCY2 (109574822): adenylate cyclase type 2 [K08042; EC 4.6.1.1]
* ADCY3 (109566330): adenylate cyclase type 3 [K08043; EC 4.6.1.1]
* ADCY4 (109564199): adenylate cyclase type 4 [K08044; EC 4.6.1.1]
* ADCY5 (109555842): adenylate cyclase type 5 [K08045; EC 4.6.1.1]
* ADCY6 (109559159): adenylate cyclase type 6 isoform X1 [K08046; EC 4.6.1.1]
* ADCY7 (109572478): adenylate cyclase type 7 isoform X1 [K08047; EC 4.6.1.1]
* ADCY8 (109568647): adenylate cyclase type 8 isoform X1 [K08048; EC 4.6.1.1]
* ADCY9 (109578364): adenylate cyclase type 9 isoform X1 [K08049; EC 4.6.1.1]
* JUNB (109561538): transcription factor jun-B [K09028]
* CREB5 (109557489): cyclic AMP-responsive element-binding protein 5 isoform X1 [K09047]
* CREB3L4 (109554418): cyclic AMP-responsive element-binding protein 3-like protein 4 isoform X1 [K09048]
* CREB3L2 (109557676): LOW QUALITY PROTEIN: cyclic AMP-responsive element-binding protein 3-like protein 2 [K09048]
* CREB3L3 (109561750): cyclic AMP-responsive element-binding protein 3-like protein 3 isoform X1 [K09048]
* CREB3 (109563018): cyclic AMP-responsive element-binding protein 3 isoform X1 [K09048]
* CREB3L1 (109569868): cyclic AMP-responsive element-binding protein 3-like protein 1 [K09048]
* ATF6B (109576848): cyclic AMP-dependent transcription factor ATF-6 beta isoform X1 [K09049]
* POU1F1 (109563882): pituitary-specific positive transcription factor 1 isoform X1 [K09363]
* IGFBP3 (109557914): insulin-like growth factor-binding protein 3 [K10138]
* STAT1 (109568771): signal transducer and activator of transcription 1-alpha/beta [K11220]
* 109574089: signal transducer and activator of transcription 5A-like [K11223]
* STAT5B (109573773): signal transducer and activator of transcription 5B isoform X1 [K11224]
* 109577377: adenylate cyclase type 10-like [K11265; EC 4.6.1.1]
* ADCY10 (109577577): LOW QUALITY PROTEIN: adenylate cyclase type 10 [K11265; EC 4.6.1.1]
* IRS1 (109571355): insulin receptor substrate 1 [K16172]
* IGFALS (109578229): insulin-like growth factor-binding protein complex acid labile subunit [K17256]
* 109578427: insulin receptor substrate 3 [K17445]
* IRS4 (109555543): insulin receptor substrate 4 [K17446]
* SHC2 (109561056): SHC-transforming protein 2 [K17447]
* SHC3 (109562580): SHC-transforming protein 3 [K17448]
* SHC4 (109565147): SHC-transforming protein 4 [K17449]
* PRKCB (109578560): protein kinase C beta type isoform X1 [K19662; EC 2.7.11.13]
* PRKCG (109572998): protein kinase C gamma type [K19663; EC 2.7.11.13]
* MRAP2 (109563933): melanocortin-2 receptor accessory protein 2 [K25968]
